Aminoacyl-tRNA synthetases in Algoriphagus sanaruensis M8-2

Genome GCF_001593605.1 (Bacteroidota); 22 of 26 orthologous groups present.

- AlaS, Alanyl-tRNA synthetase (COG0013; EC 6.1.1.7): AO498_RS09690 (WP_067546647.1, 874 aa)
- AsnS, Aspartyl/asparaginyl-tRNA synthetase (COG0017; EC 6.1.1.22): AO498_RS15995 (WP_067549844.1, 483 aa)
- ArgS, Arginyl-tRNA synthetase (COG0018; EC 6.1.1.19): AO498_RS09940 (WP_067546781.1, 596 aa)
- AspS, Aspartyl-tRNA synthetase (COG0173; EC 6.1.1.12): AO498_RS01850 (WP_067542959.1, 584 aa)
- CysS, Cysteinyl-tRNA synthetase (COG0215; EC 6.1.1.16): AO498_RS15020 (WP_067549497.1, 497 aa)
- GatA, Asp-tRNAAsn/Glu-tRNAGln amidotransferase A subunit or related amidase (COG0154; EC 6.3.5.7): AO498_RS02845 (WP_067543523.1, 506 aa), AO498_RS03080 (WP_236778660.1, 533 aa), AO498_RS14645 (WP_067549291.1, 476 aa)
- GatB, Asp-tRNAAsn/Glu-tRNAGln amidotransferase B subunit (COG0064): AO498_RS09695 (WP_067546650.1, 486 aa)
- GatC, Asp-tRNAAsn/Glu-tRNAGln amidotransferase C subunit (COG0721): AO498_RS12275 (WP_067548037.1, 95 aa)
- GRS1, Glycyl-tRNA synthetase (COG0423; EC 6.1.1.14): AO498_RS03660 (WP_067543875.1, 488 aa)
- HisS, Histidyl-tRNA synthetase (COG0124; EC 6.1.1.21): AO498_RS06465 (WP_067544907.1, 453 aa)
- IleS, Isoleucyl-tRNA synthetase (COG0060; EC 6.1.1.5): AO498_RS03415 (WP_067550223.1, 1123 aa)
- LeuS, Leucyl-tRNA synthetase (COG0495; EC 6.1.1.4): AO498_RS07900 (WP_067550347.1, 924 aa)
- LysU, Lysyl-tRNA synthetase (class II) (COG1190; EC 6.1.1.6): AO498_RS07635 (WP_067545527.1, 567 aa)
- MetG, Methionyl-tRNA synthetase (COG0143; EC 6.1.1.10): AO498_RS07400 (WP_067545400.1, 686 aa)
- PheS, Phenylalanyl-tRNA synthetase alpha subunit (COG0016; EC 6.1.1.20): AO498_RS04605 (WP_067544247.1, 342 aa)
- PheT, Phenylalanyl-tRNA synthetase beta subunit (COG0072; EC 6.1.1.20): AO498_RS00135 (WP_067542010.1, 804 aa)
- ProS, Prolyl-tRNA synthetase (COG0442; EC 6.1.1.15): AO498_RS06920 (WP_067550307.1, 493 aa)
- SerS, Seryl-tRNA synthetase (COG0172; EC 6.1.1.11): AO498_RS01535 (WP_067542774.1, 423 aa)
- TrpS, Tryptophanyl-tRNA synthetase (COG0180; EC 6.1.1.2): AO498_RS10415 (WP_067547040.1, 325 aa)
- TyrS, Tyrosyl-tRNA synthetase (COG0162; EC 6.1.1.1): AO498_RS10625 (WP_067547144.1, 430 aa)
- ThrS, Threonyl-tRNA synthetase (COG0441; EC 6.1.1.3): AO498_RS11955 (WP_067547863.1, 649 aa)
- ValS, Valyl-tRNA synthetase (COG0525; EC 6.1.1.9): AO498_RS08380 (WP_067545947.1, 877 aa)
Not found in this genome: GlyS (COG0751), GlyQ (COG0752), LysS (COG1384), SepRS (COG2024)
